Hydrogen sulfide biosynthesis in Iodobacter ciconiae

Class: Sulfur metabolism. Proteins placed by automatic annotation (unreviewed entries).

Sub-pathway: sulfite from sulfate
Step 1 of 3: sulfate adenylyltransferase (EC 2.7.7.4). Genes: cysN (EJO50_13280, A0A3S8ZV40), cysD (EJO50_13285, A0A3S8ZVD2)
  sulfate + ATP + H(+) = adenosine 5'-phosphosulfate + diphosphate [RHEA:18133]
